Glycosylphosphatidylinositol-anchor biosynthesis in Ornithinimicrobium avium

Class: Glycolipid biosynthesis. Proteins placed by automatic annotation (unreviewed entries).

Other members. Genes: DV701_17335 (A0A345NT47)
